Membrane Lipid Metabolism in Clostridium amylolyticum DSM 21864
Subsystem of EMBL GEMs Clostridium amylolyticum DSM 21864, a genome-scale metabolic model of Clostridium amylolyticum DSM 21864. It holds 48 reactions and 18 genes.
The model file names no subsystems; reactions are grouped by the subsystem or pathway that their identifiers have in BiGG, VMH, KEGG or MetaCyc, so a group may be only a fragment of its pathway.

reaction | equation | compartment | EC | gene rule | PMID
Acyl-CoA dehydrogenase (butanoyl-CoA) | Butanoyl-CoA + FAD <=> Crotonoyl-CoA + FADH2 | cytosol | 1.3.99.3 | WP_073009271.1 | -
3-hydroxyacyl-CoA dehydratase (3-hydroxybutanoyl-CoA) | (S)-3-Hydroxybutanoyl-CoA <=> Crotonoyl-CoA + H2O | cytosol | 4.2.1.55 | WP_073007557.1 | -
Acyl-CoA dehydrogenase (hexanoyl-CoA) | FAD + Hexanoyl-CoA (n-C6:0CoA) <=> FADH2 + Trans-Hex-2-enoyl-CoA | cytosol | 1.3.99.3 | WP_073009271.1 | -
3-hydroxyacyl-CoA dehydratase (3-hydroxyhexanoyl-CoA) | (S)-3-Hydroxyhexanoyl-CoA <=> H2O + Trans-Hex-2-enoyl-CoA | cytosol | 4.2.1.74 | WP_073007557.1 | -
Acyl-CoA dehydrogenase (octanoyl-CoA) | FAD + Octanoyl-CoA (n-C8:0CoA) <=> FADH2 + Trans-Oct-2-enoyl-CoA | cytosol | 1.3.99.3 | WP_073009271.1 | -
3-hydroxyacyl-CoA dehydratase (3-hydroxyoctanoyl-CoA) | (S)-3-Hydroxyoctanoyl-CoA <=> H2O + Trans-Oct-2-enoyl-CoA | cytosol | 4.2.1.74 | WP_073007557.1 | -
Acyl-CoA dehydrogenase (decanoyl-CoA) | Decanoyl-CoA (n-C10:0CoA) + FAD <=> Trans-Dec-2-enoyl-CoA + FADH2 | cytosol | 1.3.99.3 | WP_073009271.1 | -
3-hydroxyacyl-CoA dehydratase (3-hydroxydecanoyl-CoA) | (S)-3-Hydroxydecanoyl-CoA <=> Trans-Dec-2-enoyl-CoA + H2O | cytosol | 4.2.1.74 | WP_073007557.1 | -
Acyl-CoA dehydrogenase (dodecanoyl-CoA) | Dodecanoyl-CoA (n-C12:0CoA) + FAD => Trans-Dodec-2-enoyl-CoA + FADH2 | cytosol | 1.3.99.3 | WP_073009271.1 | -
3-hydroxyacyl-CoA dehydratase (3-hydroxydodecanoyl-CoA) | (S)-3-Hydroxydodecanoyl-CoA <=> Trans-Dodec-2-enoyl-CoA + H2O | cytosol | 4.2.1.74 | WP_073007557.1 | -
Acyl-CoA dehydrogenase (tetradecanoyl-CoA) | FAD + Tetradecanoyl-CoA (n-C14:0CoA) <=> FADH2 + Trans-Tetradec-2-enoyl-CoA | cytosol | 1.3.99.3 | WP_073009271.1 | -
3-cis-2-trans-enoyl-CoA isomerase | Tetradecenoyl-CoA (n-C14:1CoA) <=> Trans-Tetradec-2-enoyl-CoA | cytosol | 5.3.3.8 | WP_073007557.1 or WP_073011784.1 | -
3-hydroxyacyl-CoA dehydratase (3-hydroxytetradecanoyl-CoA) | (S)-3-Hydroxytetradecanoyl-CoA <=> H2O + Trans-Tetradec-2-enoyl-CoA | cytosol | 4.2.1.74 | WP_073007557.1 | -
Acyl-CoA dehydrogenase (octadecanoyl-CoA) | FAD + Stearoyl-CoA (n-C18:0CoA) <=> FADH2 + Trans-Octadec-2-enoyl-CoA | cytosol | - | WP_073009271.1 | -
3-cis-2-trans-enoyl-CoA isomerase | Octadecenoyl-CoA (n-C18:1CoA) <=> Trans-Octadec-2-enoyl-CoA | cytosol | 5.3.3.8 | WP_073007557.1 or WP_073011784.1 | -
3-hydroxyacyl-CoA dehydratase (3-hydroxyoctadecanoyl-CoA) | (S)-3-Hydroxyoctadecanoyl-CoA <=> H2O + Trans-Octadec-2-enoyl-CoA | cytosol | 4.2.1.134 | WP_073007557.1 | -
3-cis-2-trans-enoyl-CoA isomerase | Hexadecenoyl-CoA (n-C16:1CoA) <=> Trans-Hexadec-2-enoyl-CoA | cytosol | 5.3.3.8 | WP_073007557.1 or WP_073011784.1 | -
Acyl-CoA dehydrogenase (hexadecanoyl-CoA) | FAD + Palmitoyl-CoA (n-C16:0CoA) <=> FADH2 + Trans-Hexadec-2-enoyl-CoA | cytosol | 1.3.99.3 | WP_073009271.1 | -
3-hydroxyacyl-CoA dehydratase (3-hydroxyhexadecanoyl-CoA) | (S)-3-Hydroxyhexadecanoyl-CoA <=> H2O + Trans-Hexadec-2-enoyl-CoA | cytosol | 4.2.1.74 | WP_073007557.1 | -
Acetyl-CoA C-acetyltransferase | 2 Acetyl-CoA <=> Acetoacetyl-CoA + CoA | cytosol | 2.3.1.9 | WP_073003784.1 | -
3-hydroxyacyl-CoA dehydrogenase (acetoacetyl-CoA) | Acetoacetyl-CoA + H+ + NADH <=> (S)-3-Hydroxybutanoyl-CoA + NAD+ | cytosol | 1.1.1.35 | WP_073007545.1 | -
3-hydroxyacyl-CoA dehydrogenase (acetoacetyl-CoA) | (S)-3-Hydroxybutanoyl-CoA + NAD+ => Acetoacetyl-CoA + H+ + NADH | cytosol | 1.1.1.35 | WP_073011784.1 | -
Acetyl-CoA C-acyltransferase (butanoyl-CoA) (r) | Acetyl-CoA + Butanoyl-CoA <=> 3-Oxohexanoyl-CoA + CoA | cytosol | 2.3.1.9 | WP_073003784.1 | -
3-hydroxyacyl-CoA dehydrogenase (3-oxohexanoyl-CoA) | 3-Oxohexanoyl-CoA + H+ + NADH <=> (S)-3-Hydroxyhexanoyl-CoA + NAD+ | cytosol | 1.1.1.35 | WP_073007545.1 | -
3-hydroxyacyl-CoA dehydrogenase (3-oxohexanoyl-CoA) | (S)-3-Hydroxyhexanoyl-CoA + NAD+ => 3-Oxohexanoyl-CoA + H+ + NADH | cytosol | 1.1.1.35 | WP_073011784.1 | -
Acetyl-CoA C-acyltransferase (hexanoyl-CoA) (r) | Acetyl-CoA + Hexanoyl-CoA (n-C6:0CoA) <=> 3-Oxooctanoyl-CoA + CoA | cytosol | 2.3.1.9 | - | -
3-hydroxyacyl-CoA dehydrogenase (3-oxooctanoyl-CoA) | 3-Oxooctanoyl-CoA + H+ + NADH <=> (S)-3-Hydroxyoctanoyl-CoA + NAD+ | cytosol | 1.1.1.35 | WP_073007545.1 | -
3-hydroxyacyl-CoA dehydrogenase (3-oxooctanoyl-CoA) | (S)-3-Hydroxyoctanoyl-CoA + NAD+ => 3-Oxooctanoyl-CoA + H+ + NADH | cytosol | 1.1.1.35 | WP_073011784.1 | -
Acetyl-CoA C-acyltransferase (octanoyl-CoA) (r) | Acetyl-CoA + Octanoyl-CoA (n-C8:0CoA) <=> 3-Oxodecanoyl-CoA + CoA | cytosol | 2.3.1.9 | - | -
3-hydroxyacyl-CoA dehydrogenase (3-oxodecanoyl-CoA) | 3-Oxodecanoyl-CoA + H+ + NADH <=> (S)-3-Hydroxydecanoyl-CoA + NAD+ | cytosol | 1.1.1.35 | WP_073007545.1 | -
3-hydroxyacyl-CoA dehydrogenase (3-oxodecanoyl-CoA) | (S)-3-Hydroxydecanoyl-CoA + NAD+ => 3-Oxodecanoyl-CoA + H+ + NADH | cytosol | 1.1.1.35 | WP_073011784.1 | -
Acetyl-CoA C-acyltransferase (tetradecanoyl-CoA) (r) | Acetyl-CoA + Tetradecanoyl-CoA (n-C14:0CoA) <=> 3-Oxohexadecanoyl-CoA + CoA | cytosol | 2.3.1.9 | - | -
3-hydroxyacyl-CoA dehydrogenase (3-oxohexadecanoyl-CoA) | 3-Oxohexadecanoyl-CoA + H+ + NADH <=> (S)-3-Hydroxyhexadecanoyl-CoA + NAD+ | cytosol | 1.1.1.35 | WP_073007545.1 | -
3-hydroxyacyl-CoA dehydrogenase (3-oxohexadecanoyl-CoA) | (S)-3-Hydroxyhexadecanoyl-CoA + NAD+ => 3-Oxohexadecanoyl-CoA + H+ + NADH | cytosol | 1.1.1.35 | WP_073011784.1 | -
Acetyl-CoA acyltransferase (hexadecanoyl-CoA), (r) | 3-Oxooctadecanoyl-CoA + CoA <=> Acetyl-CoA + Palmitoyl-CoA (n-C16:0CoA) | cytosol | - | - | -
Acetyl-CoA carboxylase | Acetyl-CoA + ATP + Bicarbonate => ADP + H+ + Malonyl-CoA + Phosphate | cytosol | 6.4.1.2 | (WP_073010015.1 and WP_073010021.1) or (WP_073004707.1 and WP_073004711.1 and WP_073004713.1 and WP_073004715.1) | -
Malonyl-CoA-ACP transacylase | Acyl carrier protein + Malonyl-CoA <=> CoA + Malonyl-[acyl-carrier protein] | cytosol | 2.3.1.86 | WP_073004701.1 and WP_073004859.1 | -
Beta-ketoacyl-ACP synthase | Acetyl-ACP + H+ + Malonyl-[acyl-carrier protein] => Acyl carrier protein + Acetoacetyl-ACP + CO2 | cytosol | 2.3.1.86 | WP_073004705.1 or WP_073008217.1 or (WP_073004705.1 and WP_073008217.1) | -
Acetyl-CoA ACP transacylase | Acyl carrier protein + Acetyl-CoA <=> Acetyl-ACP + CoA | cytosol | 2.3.1.86 | WP_073008217.1 or (WP_073004694.1 and WP_073004859.1) | -
Beta-ketoacyl-ACP synthase (2) | Acetyl-CoA + H+ + Malonyl-[acyl-carrier protein] => Acetoacetyl-ACP + CO2 + CoA | cytosol | 2.3.1.180 | WP_073004694.1 or (WP_073004705.1 and WP_073008217.1) | -
3-hydroxy-myristoyl-ACP synthesis | Dodecanoyl-ACP (n-C12:0ACP) + 2 H+ + Malonyl-[acyl-carrier protein] + NADPH => (R)-3-Hydroxytetradecanoyl-[acyl-carrier protein] + Acyl carrier protein + CO2 + NADP+ | cytosol | - | (WP_073004705.1 and WP_073005419.1 and WP_073008217.1) or (WP_073004705.1 and WP_073008217.1 and WP_073009620.1) | -
Malonyl-ACP decarboxylase | H+ + Malonyl-[acyl-carrier protein] => Acetyl-ACP + CO2 | cytosol | 4.1.1.87 | WP_073004705.1 | -
3-hydroxyacyl-CoA dehydrogenase (3-oxododecanoyl-CoA) | 3-Oxododecanoyl-CoA + H+ + NADH <=> (S)-3-Hydroxydodecanoyl-CoA + NAD+ | cytosol | 1.1.1.35 | WP_073007545.1 | -
3-hydroxyacyl-CoA dehydrogenase (3-oxododecanoyl-CoA) | (S)-3-Hydroxydodecanoyl-CoA + NAD+ => 3-Oxododecanoyl-CoA + H+ + NADH | cytosol | 1.1.1.35 | WP_073011784.1 | -
3-hydroxyacyl-CoA dehydrogenase (3-oxotetradecanoyl-CoA) | 3-Oxotetradecanoyl-CoA + H+ + NADH <=> (S)-3-Hydroxytetradecanoyl-CoA + NAD+ | cytosol | 1.1.1.35 | WP_073007545.1 | -
3-hydroxyacyl-CoA dehydrogenase (3-oxotetradecanoyl-CoA) | (S)-3-Hydroxytetradecanoyl-CoA + NAD+ => 3-Oxotetradecanoyl-CoA + H+ + NADH | cytosol | 1.1.1.35 | WP_073011784.1 | -
3-hydroxyacyl-CoA dehydrogenase (3-oxooctadecanoyl-CoA), peroxisomal | 3-Oxooctadecanoyl-CoA + H+ + NADH <=> (S)-3-Hydroxyoctadecanoyl-CoA + NAD+ | cytosol | 1.1.1.35 | WP_073007545.1 | -
3-hydroxyacyl-CoA dehydrogenase (3-oxooctadecanoyl-CoA) | (S)-3-Hydroxyoctadecanoyl-CoA + NAD+ => 3-Oxooctadecanoyl-CoA + H+ + NADH | cytosol | 1.1.1.35 | WP_073011784.1 | -

Genes: WP_073003784.1, WP_073010015.1, WP_073010021.1, WP_073004707.1, WP_073004711.1, WP_073004713.1, WP_073004715.1, WP_073009271.1, WP_073008217.1, WP_073004694.1, WP_073004859.1, WP_073007557.1, WP_073011784.1, WP_073007545.1, WP_073004705.1, WP_073005419.1, WP_073009620.1, WP_073004701.1